LMO1: predicted functional interactions
Reactome functional interaction network. Organism: Homo sapiens.

- LMO1 has a predicted functional interaction (classifier score) with BCL11A (0.89), CDX4 (0.91), HMBOX1 (0.91), ISL2 (0.91), LDB2 (0.93), LMO4 (0.89), MTA2 (0.91), MTA3 (0.89), SSBP2 (0.93), ZFP90 (0.91).